Organism: Actinomycetospora succinea. Proteins placed by automatic annotation (unreviewed entries).

Sub-pathway: UDP-N-acetyl-alpha-D-glucosamine from N-acetyl-alpha-D-glucosamine 1-phosphate
Step 1 of 1: UDP-N-acetylglucosamine diphosphorylase (EC 2.7.7.23); glucosamine-1-phosphate N-acetyltransferase (EC 2.3.1.157). Genes: glmU (EV188_111174, A0A4R6UTG9)
  N-acetyl-alpha-D-glucosamine 1-phosphate + UTP + H(+) = UDP-N-acetyl-alpha-D-glucosamine + diphosphate [RHEA:13509]
  alpha-D-glucosamine 1-phosphate + acetyl-CoA = N-acetyl-alpha-D-glucosamine 1-phosphate + CoA + H(+) [RHEA:13725]

Pathway: UDP-N-acetyl-alpha-D-glucosamine biosynthesis (nucleotide-sugar biosynthesis) in Actinomycetospora succinea.
